Organism: Citrus sinensis
Source: PlantRegMap (part 1 of 3)
Method: promoter scan with the factor's binding motif, no further support

Genes with the motif in their promoter (4123):
orange1.1g026015m.g, orange1.1g036769m.g, orange1.1g044365m.g, orange1.1g006523m.g, orange1.1g007084m.g, orange1.1g003947m.g, orange1.1g037151m.g, orange1.1g033065m.g, orange1.1g027093m.g, orange1.1g041320m.g, orange1.1g014174m.g, orange1.1g044590m.g, orange1.1g018255m.g, orange1.1g005735m.g, orange1.1g034276m.g, orange1.1g015567m.g, orange1.1g038038m.g, orange1.1g007540m.g, orange1.1g014536m.g, orange1.1g031680m.g, orange1.1g025356m.g, orange1.1g040683m.g, orange1.1g042732m.g, orange1.1g046311m.g, orange1.1g044434m.g,
orange1.1g038893m.g, orange1.1g006962m.g, orange1.1g004595m.g, orange1.1g039807m.g, orange1.1g024941m.g, orange1.1g041576m.g, orange1.1g008374m.g, orange1.1g036989m.g, orange1.1g014022m.g, orange1.1g019895m.g, orange1.1g035645m.g, orange1.1g029397m.g, orange1.1g045218m.g, orange1.1g041714m.g, orange1.1g012183m.g, orange1.1g003766m.g, orange1.1g038429m.g, orange1.1g011226m.g, orange1.1g035905m.g, orange1.1g017514m.g, orange1.1g035368m.g, orange1.1g022529m.g, orange1.1g041901m.g, orange1.1g045287m.g, orange1.1g025071m.g,
orange1.1g003534m.g, orange1.1g042300m.g, orange1.1g017247m.g, orange1.1g010581m.g, orange1.1g046797m.g, orange1.1g005825m.g, orange1.1g043995m.g, orange1.1g039377m.g, orange1.1g046335m.g, orange1.1g037570m.g, orange1.1g043289m.g, orange1.1g048450m.g, orange1.1g038722m.g, orange1.1g007293m.g, orange1.1g041993m.g, orange1.1g001159m.g, orange1.1g042702m.g, orange1.1g040484m.g, orange1.1g011498m.g, orange1.1g041605m.g, orange1.1g040985m.g, orange1.1g039940m.g, orange1.1g043351m.g, orange1.1g039503m.g, orange1.1g045868m.g,
orange1.1g007785m.g, orange1.1g023044m.g, orange1.1g041946m.g, orange1.1g010456m.g, orange1.1g037593m.g, orange1.1g026979m.g, orange1.1g032847m.g, orange1.1g043929m.g, orange1.1g034123m.g, orange1.1g046801m.g, orange1.1g045707m.g, orange1.1g040259m.g, orange1.1g008109m.g, orange1.1g007020m.g, orange1.1g038246m.g, orange1.1g035736m.g, orange1.1g037612m.g, orange1.1g043838m.g, orange1.1g027682m.g, orange1.1g018104m.g, orange1.1g036585m.g, orange1.1g033263m.g, orange1.1g019209m.g, orange1.1g036511m.g, orange1.1g003038m.g,
orange1.1g037068m.g, orange1.1g016414m.g, orange1.1g003471m.g, orange1.1g004853m.g, orange1.1g037603m.g, orange1.1g028926m.g, orange1.1g020268m.g, orange1.1g046275m.g, orange1.1g023626m.g, orange1.1g000034m.g, orange1.1g006702m.g, orange1.1g016265m.g, orange1.1g007630m.g, orange1.1g037026m.g, orange1.1g001135m.g, orange1.1g022700m.g, orange1.1g044661m.g, orange1.1g048425m.g, orange1.1g042171m.g, orange1.1g000414m.g, orange1.1g003082m.g, orange1.1g013270m.g, orange1.1g044805m.g, orange1.1g029735m.g, orange1.1g040792m.g,
orange1.1g038792m.g, orange1.1g012924m.g, orange1.1g048048m.g, orange1.1g047337m.g, orange1.1g003088m.g, orange1.1g020949m.g, orange1.1g039232m.g, orange1.1g031573m.g, orange1.1g003994m.g, orange1.1g046343m.g, orange1.1g035358m.g, orange1.1g043428m.g, orange1.1g013191m.g, orange1.1g046062m.g, orange1.1g037515m.g, orange1.1g046802m.g, orange1.1g040965m.g, orange1.1g031195m.g, orange1.1g044241m.g, orange1.1g047305m.g, orange1.1g031034m.g, orange1.1g011551m.g, orange1.1g034458m.g, orange1.1g047940m.g, orange1.1g041583m.g,
orange1.1g048053m.g, orange1.1g034306m.g, orange1.1g036023m.g, orange1.1g042778m.g, orange1.1g007916m.g, orange1.1g012842m.g, orange1.1g039736m.g, orange1.1g045199m.g, orange1.1g040198m.g, orange1.1g002211m.g, orange1.1g043011m.g, orange1.1g000335m.g, orange1.1g048547m.g, orange1.1g017733m.g, orange1.1g010741m.g, orange1.1g033324m.g, orange1.1g048805m.g, orange1.1g042445m.g, orange1.1g024061m.g, orange1.1g031375m.g, orange1.1g046882m.g, orange1.1g047557m.g, orange1.1g045163m.g, orange1.1g016580m.g, orange1.1g030514m.g,
orange1.1g041633m.g, orange1.1g006642m.g, orange1.1g031612m.g, orange1.1g020410m.g, orange1.1g002882m.g, orange1.1g036942m.g, orange1.1g004881m.g, orange1.1g016232m.g, orange1.1g041872m.g, orange1.1g042725m.g, orange1.1g031860m.g, orange1.1g015503m.g, orange1.1g037510m.g, orange1.1g046337m.g, orange1.1g003606m.g, orange1.1g009670m.g, orange1.1g023169m.g, orange1.1g046228m.g, orange1.1g046108m.g, orange1.1g005894m.g, orange1.1g044119m.g, orange1.1g005982m.g, orange1.1g006118m.g, orange1.1g044868m.g, orange1.1g040599m.g,
orange1.1g018777m.g, orange1.1g006651m.g, orange1.1g039943m.g, orange1.1g026274m.g, orange1.1g048057m.g, orange1.1g018734m.g, orange1.1g010182m.g, orange1.1g006525m.g, orange1.1g042440m.g, orange1.1g047268m.g, orange1.1g035163m.g, orange1.1g038287m.g, orange1.1g035124m.g, orange1.1g040696m.g, orange1.1g003863m.g, orange1.1g035867m.g, orange1.1g040777m.g, orange1.1g042999m.g, orange1.1g026590m.g, orange1.1g019645m.g, orange1.1g011426m.g, orange1.1g027759m.g, orange1.1g036335m.g, orange1.1g048347m.g, orange1.1g030131m.g,
orange1.1g015135m.g, orange1.1g032342m.g, orange1.1g035831m.g, orange1.1g000230m.g, orange1.1g046664m.g, orange1.1g005368m.g, orange1.1g022514m.g, orange1.1g003648m.g, orange1.1g047389m.g, orange1.1g004145m.g, orange1.1g028477m.g, orange1.1g046864m.g, orange1.1g004959m.g, orange1.1g022773m.g, orange1.1g030575m.g, orange1.1g047512m.g, orange1.1g007151m.g, orange1.1g038069m.g, orange1.1g035977m.g, orange1.1g035988m.g, orange1.1g002299m.g, orange1.1g041801m.g, orange1.1g009943m.g, orange1.1g036352m.g, orange1.1g020467m.g,
orange1.1g046057m.g, orange1.1g047935m.g, orange1.1g020554m.g, orange1.1g031769m.g, orange1.1g029220m.g, orange1.1g009301m.g, orange1.1g002326m.g, orange1.1g035080m.g, orange1.1g033574m.g, orange1.1g042255m.g, orange1.1g042219m.g, orange1.1g034974m.g, orange1.1g046827m.g, orange1.1g018804m.g, orange1.1g000809m.g, orange1.1g041217m.g, orange1.1g041544m.g, orange1.1g002078m.g, orange1.1g044877m.g, orange1.1g026056m.g, orange1.1g019878m.g, orange1.1g007736m.g, orange1.1g013437m.g, orange1.1g014818m.g, orange1.1g031229m.g,
orange1.1g041839m.g, orange1.1g016091m.g, orange1.1g030950m.g, orange1.1g026455m.g, orange1.1g008007m.g, orange1.1g044150m.g, orange1.1g046425m.g, orange1.1g022492m.g, orange1.1g031677m.g, orange1.1g036321m.g, orange1.1g043551m.g, orange1.1g005966m.g, orange1.1g032298m.g, orange1.1g007340m.g, orange1.1g043261m.g, orange1.1g043454m.g, orange1.1g042913m.g, orange1.1g032249m.g, orange1.1g027675m.g, orange1.1g041933m.g, orange1.1g022953m.g, orange1.1g039027m.g, orange1.1g031170m.g, orange1.1g030826m.g, orange1.1g033649m.g,
orange1.1g036774m.g, orange1.1g036055m.g, orange1.1g006125m.g, orange1.1g039105m.g, orange1.1g039104m.g, orange1.1g033216m.g, orange1.1g005708m.g, orange1.1g020592m.g, orange1.1g048430m.g, orange1.1g044828m.g, orange1.1g042150m.g, orange1.1g030274m.g, orange1.1g040173m.g, orange1.1g023789m.g, orange1.1g029721m.g, orange1.1g045863m.g, orange1.1g022058m.g, orange1.1g044333m.g, orange1.1g028509m.g, orange1.1g024520m.g, orange1.1g045001m.g, orange1.1g022632m.g, orange1.1g006868m.g, orange1.1g013934m.g, orange1.1g046132m.g,
orange1.1g004949m.g, orange1.1g020294m.g, orange1.1g044010m.g, orange1.1g039721m.g, orange1.1g037256m.g, orange1.1g008129m.g, orange1.1g009857m.g, orange1.1g048815m.g, orange1.1g020137m.g, orange1.1g008725m.g, orange1.1g013227m.g, orange1.1g024925m.g, orange1.1g005237m.g, orange1.1g003778m.g, orange1.1g026621m.g, orange1.1g017237m.g, orange1.1g021476m.g, orange1.1g014563m.g, orange1.1g038431m.g, orange1.1g048624m.g, orange1.1g007248m.g, orange1.1g037971m.g, orange1.1g030323m.g, orange1.1g037192m.g, orange1.1g002019m.g,
orange1.1g012192m.g, orange1.1g007379m.g, orange1.1g028574m.g, orange1.1g040797m.g, orange1.1g042475m.g, orange1.1g001402m.g, orange1.1g047478m.g, orange1.1g039955m.g, orange1.1g039968m.g, orange1.1g044110m.g, orange1.1g024226m.g, orange1.1g036695m.g, orange1.1g039532m.g, orange1.1g013959m.g, orange1.1g036042m.g, orange1.1g004813m.g, orange1.1g017824m.g, orange1.1g006579m.g, orange1.1g044301m.g, orange1.1g037191m.g, orange1.1g037586m.g, orange1.1g024577m.g, orange1.1g016194m.g, orange1.1g036787m.g, orange1.1g046746m.g,
orange1.1g000248m.g, orange1.1g041553m.g, orange1.1g028800m.g, orange1.1g040900m.g, orange1.1g020190m.g, orange1.1g019134m.g, orange1.1g038908m.g, orange1.1g002712m.g, orange1.1g006781m.g, orange1.1g010376m.g, orange1.1g040579m.g, orange1.1g005888m.g, orange1.1g045536m.g, orange1.1g000241m.g, orange1.1g004048m.g, orange1.1g003296m.g, orange1.1g023198m.g, orange1.1g036263m.g, orange1.1g023066m.g, orange1.1g020160m.g, orange1.1g043639m.g, orange1.1g006846m.g, orange1.1g036930m.g, orange1.1g008428m.g, orange1.1g014449m.g,
orange1.1g033711m.g, orange1.1g036523m.g, orange1.1g045384m.g, orange1.1g030226m.g, orange1.1g046773m.g, orange1.1g007861m.g, orange1.1g039155m.g, orange1.1g035772m.g, orange1.1g017326m.g, orange1.1g039626m.g, orange1.1g036215m.g, orange1.1g022152m.g, orange1.1g001123m.g, orange1.1g006494m.g, orange1.1g011110m.g, orange1.1g036810m.g, orange1.1g023611m.g, orange1.1g020229m.g, orange1.1g048481m.g, orange1.1g048017m.g, orange1.1g006099m.g, orange1.1g015115m.g, orange1.1g041696m.g, orange1.1g008255m.g, orange1.1g030585m.g,
orange1.1g019384m.g, orange1.1g007881m.g, orange1.1g021456m.g, orange1.1g032866m.g, orange1.1g047517m.g, orange1.1g040615m.g, orange1.1g023255m.g, orange1.1g033014m.g, orange1.1g048035m.g, orange1.1g045096m.g, orange1.1g005108m.g, orange1.1g027535m.g, orange1.1g013918m.g, orange1.1g040425m.g, orange1.1g011059m.g, orange1.1g016370m.g, orange1.1g014846m.g, orange1.1g039372m.g, orange1.1g002943m.g, orange1.1g033976m.g, orange1.1g005408m.g, orange1.1g002644m.g, orange1.1g033494m.g, orange1.1g032118m.g, orange1.1g000459m.g,
orange1.1g026049m.g, orange1.1g046927m.g, orange1.1g030316m.g, orange1.1g035754m.g, orange1.1g041686m.g, orange1.1g022935m.g, orange1.1g043402m.g, orange1.1g040889m.g, orange1.1g017613m.g, orange1.1g046946m.g, orange1.1g002782m.g, orange1.1g034669m.g, orange1.1g043360m.g, orange1.1g042880m.g, orange1.1g009613m.g, orange1.1g039429m.g, orange1.1g014284m.g, orange1.1g019720m.g, orange1.1g014004m.g, orange1.1g008939m.g, orange1.1g037643m.g, orange1.1g012489m.g, orange1.1g047452m.g, orange1.1g021017m.g, orange1.1g042284m.g,
orange1.1g012488m.g, orange1.1g036240m.g, orange1.1g044609m.g, orange1.1g021623m.g, orange1.1g036818m.g, orange1.1g037577m.g, orange1.1g012984m.g, orange1.1g007765m.g, orange1.1g042438m.g, orange1.1g047907m.g, orange1.1g022381m.g, orange1.1g034153m.g, orange1.1g021001m.g, orange1.1g045368m.g, orange1.1g018482m.g, orange1.1g046440m.g, orange1.1g016257m.g, orange1.1g000306m.g, orange1.1g010664m.g, orange1.1g048464m.g, orange1.1g003481m.g, orange1.1g003751m.g, orange1.1g034591m.g, orange1.1g010454m.g, orange1.1g039635m.g,
orange1.1g042033m.g, orange1.1g043631m.g, orange1.1g015040m.g, orange1.1g037591m.g, orange1.1g027239m.g, orange1.1g024484m.g, orange1.1g000816m.g, orange1.1g004791m.g, orange1.1g028812m.g, orange1.1g018903m.g, orange1.1g004418m.g, orange1.1g044480m.g, orange1.1g011340m.g, orange1.1g008715m.g, orange1.1g048473m.g, orange1.1g038710m.g, orange1.1g042704m.g, orange1.1g016815m.g, orange1.1g018567m.g, orange1.1g028798m.g, orange1.1g025547m.g, orange1.1g037073m.g, orange1.1g019677m.g, orange1.1g018520m.g, orange1.1g032663m.g,
orange1.1g036474m.g, orange1.1g047637m.g, orange1.1g007696m.g, orange1.1g022379m.g, orange1.1g007490m.g, orange1.1g000969m.g, orange1.1g047004m.g, orange1.1g018043m.g, orange1.1g032729m.g, orange1.1g022595m.g, orange1.1g047538m.g, orange1.1g008310m.g, orange1.1g037231m.g, orange1.1g021325m.g, orange1.1g040255m.g, orange1.1g022971m.g, orange1.1g046892m.g, orange1.1g038064m.g, orange1.1g041325m.g, orange1.1g010842m.g, orange1.1g033382m.g, orange1.1g044501m.g, orange1.1g043574m.g, orange1.1g031016m.g, orange1.1g002402m.g,
orange1.1g045267m.g, orange1.1g035599m.g, orange1.1g041635m.g, orange1.1g037480m.g, orange1.1g044655m.g, orange1.1g005999m.g, orange1.1g032511m.g, orange1.1g011685m.g, orange1.1g014421m.g, orange1.1g034087m.g, orange1.1g006200m.g, orange1.1g036594m.g, orange1.1g024432m.g, orange1.1g040374m.g, orange1.1g046901m.g, orange1.1g008161m.g, orange1.1g036133m.g, orange1.1g011975m.g, orange1.1g013455m.g, orange1.1g000412m.g, orange1.1g012778m.g, orange1.1g039323m.g, orange1.1g003591m.g, orange1.1g018590m.g, orange1.1g033261m.g,
orange1.1g037673m.g, orange1.1g036842m.g, orange1.1g026150m.g, orange1.1g011970m.g, orange1.1g010904m.g, orange1.1g021730m.g, orange1.1g003059m.g, orange1.1g041306m.g, orange1.1g004285m.g, orange1.1g041939m.g, orange1.1g029406m.g, orange1.1g028129m.g, orange1.1g010594m.g, orange1.1g044928m.g, orange1.1g037265m.g, orange1.1g018811m.g, orange1.1g040245m.g, orange1.1g006717m.g, orange1.1g039663m.g, orange1.1g004780m.g, orange1.1g021866m.g, orange1.1g044681m.g, orange1.1g044625m.g, orange1.1g047714m.g, orange1.1g012156m.g,
orange1.1g038418m.g, orange1.1g002355m.g, orange1.1g005564m.g, orange1.1g007271m.g, orange1.1g006294m.g, orange1.1g040066m.g, orange1.1g031596m.g, orange1.1g045617m.g, orange1.1g043530m.g, orange1.1g020465m.g, orange1.1g000392m.g, orange1.1g040333m.g, orange1.1g002941m.g, orange1.1g038225m.g, orange1.1g024786m.g, orange1.1g024953m.g, orange1.1g028554m.g, orange1.1g022936m.g, orange1.1g035631m.g, orange1.1g015439m.g, orange1.1g043478m.g, orange1.1g036604m.g, orange1.1g016221m.g, orange1.1g039107m.g, orange1.1g048296m.g,
orange1.1g000806m.g, orange1.1g047014m.g, orange1.1g031444m.g, orange1.1g041681m.g, orange1.1g016548m.g, orange1.1g002512m.g, orange1.1g043122m.g, orange1.1g036219m.g, orange1.1g048552m.g, orange1.1g001684m.g, orange1.1g028984m.g, orange1.1g006264m.g, orange1.1g008286m.g, orange1.1g006754m.g, orange1.1g013395m.g, orange1.1g042069m.g, orange1.1g044572m.g, orange1.1g045793m.g, orange1.1g004208m.g, orange1.1g035767m.g, orange1.1g023118m.g, orange1.1g027442m.g, orange1.1g004772m.g, orange1.1g028142m.g, orange1.1g036436m.g,
orange1.1g044027m.g, orange1.1g044670m.g, orange1.1g040506m.g, orange1.1g003847m.g, orange1.1g030550m.g, orange1.1g031338m.g, orange1.1g026766m.g, orange1.1g020303m.g, orange1.1g037913m.g, orange1.1g029576m.g, orange1.1g036074m.g, orange1.1g035710m.g, orange1.1g028083m.g, orange1.1g000651m.g, orange1.1g008521m.g, orange1.1g002446m.g, orange1.1g042883m.g, orange1.1g007796m.g, orange1.1g030441m.g, orange1.1g047422m.g, orange1.1g036764m.g, orange1.1g039120m.g, orange1.1g019402m.g, orange1.1g045362m.g, orange1.1g011410m.g,
orange1.1g034405m.g, orange1.1g038359m.g, orange1.1g031877m.g, orange1.1g046602m.g, orange1.1g023099m.g, orange1.1g045798m.g, orange1.1g044882m.g, orange1.1g033517m.g, orange1.1g028369m.g, orange1.1g048213m.g, orange1.1g020575m.g, orange1.1g036705m.g, orange1.1g025682m.g, orange1.1g027733m.g, orange1.1g006092m.g, orange1.1g045021m.g, orange1.1g039673m.g, orange1.1g041508m.g, orange1.1g010661m.g, orange1.1g043980m.g, orange1.1g003717m.g, orange1.1g028742m.g, orange1.1g009951m.g, orange1.1g000818m.g, orange1.1g003548m.g,
orange1.1g031731m.g, orange1.1g045786m.g, orange1.1g039224m.g, orange1.1g043690m.g, orange1.1g042652m.g, orange1.1g043659m.g, orange1.1g038640m.g, orange1.1g039335m.g, orange1.1g012517m.g, orange1.1g043663m.g, orange1.1g047739m.g, orange1.1g038587m.g, orange1.1g047833m.g, orange1.1g038633m.g, orange1.1g023186m.g, orange1.1g033171m.g, orange1.1g045692m.g, orange1.1g038063m.g, orange1.1g029061m.g, orange1.1g031669m.g, orange1.1g040067m.g, orange1.1g018233m.g, orange1.1g041025m.g, orange1.1g011942m.g, orange1.1g029439m.g,
orange1.1g009077m.g, orange1.1g022740m.g, orange1.1g002964m.g, orange1.1g046230m.g, orange1.1g039784m.g, orange1.1g002895m.g, orange1.1g006664m.g, orange1.1g048184m.g, orange1.1g044558m.g, orange1.1g045795m.g, orange1.1g030909m.g, orange1.1g044631m.g, orange1.1g038352m.g, orange1.1g037703m.g, orange1.1g027312m.g, orange1.1g036031m.g, orange1.1g035792m.g, orange1.1g039331m.g, orange1.1g036294m.g, orange1.1g014478m.g, orange1.1g031799m.g, orange1.1g047345m.g, orange1.1g029844m.g, orange1.1g002869m.g, orange1.1g043930m.g,
orange1.1g039411m.g, orange1.1g040728m.g, orange1.1g047530m.g, orange1.1g041717m.g, orange1.1g025475m.g, orange1.1g034427m.g, orange1.1g027975m.g, orange1.1g041767m.g, orange1.1g019985m.g, orange1.1g027324m.g, orange1.1g032107m.g, orange1.1g024729m.g, orange1.1g030667m.g, orange1.1g009096m.g, orange1.1g032258m.g, orange1.1g036230m.g, orange1.1g020318m.g, orange1.1g007640m.g, orange1.1g015500m.g, orange1.1g039913m.g, orange1.1g024422m.g, orange1.1g013803m.g, orange1.1g007099m.g, orange1.1g046052m.g, orange1.1g010653m.g,
orange1.1g038943m.g, orange1.1g017515m.g, orange1.1g011258m.g, orange1.1g014202m.g, orange1.1g030925m.g, orange1.1g026982m.g, orange1.1g031391m.g, orange1.1g030829m.g, orange1.1g040444m.g, orange1.1g042694m.g, orange1.1g024190m.g, orange1.1g022973m.g, orange1.1g024367m.g, orange1.1g035855m.g, orange1.1g004428m.g, orange1.1g016281m.g, orange1.1g001070m.g, orange1.1g001404m.g, orange1.1g004502m.g, orange1.1g027198m.g, orange1.1g042383m.g, orange1.1g001045m.g, orange1.1g048208m.g, orange1.1g045930m.g, orange1.1g016692m.g,
orange1.1g023022m.g, orange1.1g047722m.g, orange1.1g005100m.g, orange1.1g034474m.g, orange1.1g016733m.g, orange1.1g018495m.g, orange1.1g047236m.g, orange1.1g034985m.g, orange1.1g006821m.g, orange1.1g005057m.g, orange1.1g015464m.g, orange1.1g047348m.g, orange1.1g030270m.g, orange1.1g012871m.g, orange1.1g046487m.g, orange1.1g041258m.g, orange1.1g013721m.g, orange1.1g047961m.g, orange1.1g028960m.g, orange1.1g040951m.g, orange1.1g018790m.g, orange1.1g007400m.g, orange1.1g027470m.g, orange1.1g034567m.g, orange1.1g011439m.g,
orange1.1g038280m.g, orange1.1g035560m.g, orange1.1g033961m.g, orange1.1g038295m.g, orange1.1g039708m.g, orange1.1g045355m.g, orange1.1g034748m.g, orange1.1g015579m.g, orange1.1g045043m.g, orange1.1g039337m.g, orange1.1g004188m.g, orange1.1g044521m.g, orange1.1g036975m.g, orange1.1g013045m.g, orange1.1g037996m.g, orange1.1g039585m.g, orange1.1g034980m.g, orange1.1g014189m.g, orange1.1g046676m.g, orange1.1g039428m.g, orange1.1g035871m.g, orange1.1g021523m.g, orange1.1g019028m.g, orange1.1g025162m.g, orange1.1g038290m.g,
orange1.1g033259m.g, orange1.1g047125m.g, orange1.1g010193m.g, orange1.1g023412m.g, orange1.1g043299m.g, orange1.1g039234m.g, orange1.1g038538m.g, orange1.1g047719m.g, orange1.1g010740m.g, orange1.1g020766m.g, orange1.1g046897m.g, orange1.1g035100m.g, orange1.1g042769m.g, orange1.1g035919m.g, orange1.1g021920m.g, orange1.1g003857m.g, orange1.1g024033m.g, orange1.1g014147m.g, orange1.1g042079m.g, orange1.1g037180m.g, orange1.1g034452m.g, orange1.1g046777m.g, orange1.1g043313m.g, orange1.1g041752m.g, orange1.1g043707m.g,
orange1.1g048807m.g, orange1.1g026357m.g, orange1.1g022380m.g, orange1.1g042906m.g, orange1.1g024863m.g, orange1.1g005809m.g, orange1.1g040986m.g, orange1.1g045574m.g, orange1.1g044491m.g, orange1.1g037902m.g, orange1.1g014437m.g, orange1.1g037899m.g, orange1.1g025815m.g, orange1.1g035883m.g, orange1.1g007229m.g, orange1.1g006063m.g, orange1.1g009657m.g, orange1.1g032908m.g, orange1.1g023658m.g, orange1.1g040473m.g, orange1.1g039790m.g, orange1.1g035395m.g, orange1.1g035700m.g, orange1.1g040893m.g, orange1.1g043400m.g,
orange1.1g037694m.g, orange1.1g036637m.g, orange1.1g001100m.g, orange1.1g043387m.g, orange1.1g037985m.g, orange1.1g006168m.g, orange1.1g035705m.g, orange1.1g047698m.g, orange1.1g023898m.g, orange1.1g021826m.g, orange1.1g036915m.g, orange1.1g045341m.g, orange1.1g016704m.g, orange1.1g029463m.g, orange1.1g043110m.g, orange1.1g018859m.g, orange1.1g030031m.g, orange1.1g003209m.g, orange1.1g005260m.g, orange1.1g042207m.g, orange1.1g048665m.g, orange1.1g017018m.g, orange1.1g018238m.g, orange1.1g008649m.g, orange1.1g030921m.g,
orange1.1g029313m.g, orange1.1g028875m.g, orange1.1g011431m.g, orange1.1g043458m.g, orange1.1g025918m.g, orange1.1g025697m.g, orange1.1g002380m.g, orange1.1g047818m.g, orange1.1g005099m.g, orange1.1g009986m.g, orange1.1g043323m.g, orange1.1g034280m.g, orange1.1g008624m.g, orange1.1g040359m.g, orange1.1g046037m.g, orange1.1g038436m.g, orange1.1g012432m.g, orange1.1g044415m.g, orange1.1g042746m.g, orange1.1g035786m.g, orange1.1g024064m.g, orange1.1g028777m.g, orange1.1g006739m.g, orange1.1g040996m.g, orange1.1g034673m.g,
orange1.1g005235m.g, orange1.1g016353m.g, orange1.1g013435m.g, orange1.1g035690m.g, orange1.1g006053m.g, orange1.1g023769m.g, orange1.1g004890m.g, orange1.1g007586m.g, orange1.1g000643m.g, orange1.1g047335m.g, orange1.1g021704m.g, orange1.1g040704m.g, orange1.1g031251m.g, orange1.1g041827m.g, orange1.1g035192m.g, orange1.1g021125m.g, orange1.1g039694m.g, orange1.1g037840m.g, orange1.1g001126m.g, orange1.1g035918m.g, orange1.1g005672m.g, orange1.1g031876m.g, orange1.1g003594m.g, orange1.1g012274m.g, orange1.1g038170m.g,
orange1.1g005554m.g, orange1.1g038269m.g, orange1.1g002346m.g, orange1.1g035691m.g, orange1.1g018292m.g, orange1.1g000171m.g, orange1.1g022139m.g, orange1.1g047753m.g, orange1.1g009425m.g, orange1.1g042448m.g, orange1.1g010472m.g, orange1.1g014103m.g, orange1.1g000589m.g, orange1.1g022270m.g, orange1.1g010138m.g, orange1.1g041968m.g, orange1.1g012038m.g, orange1.1g017280m.g, orange1.1g037084m.g, orange1.1g044025m.g, orange1.1g007862m.g, orange1.1g010403m.g, orange1.1g012716m.g, orange1.1g039696m.g, orange1.1g008122m.g,
orange1.1g024615m.g, orange1.1g040823m.g, orange1.1g011252m.g, orange1.1g041378m.g, orange1.1g039295m.g, orange1.1g002125m.g, orange1.1g028071m.g, orange1.1g039997m.g, orange1.1g033904m.g, orange1.1g016609m.g, orange1.1g000675m.g, orange1.1g041442m.g, orange1.1g017612m.g, orange1.1g044727m.g, orange1.1g028568m.g, orange1.1g013628m.g, orange1.1g031594m.g, orange1.1g039197m.g, orange1.1g036137m.g, orange1.1g034429m.g, orange1.1g047241m.g, orange1.1g037607m.g, orange1.1g037613m.g, orange1.1g018555m.g, orange1.1g023991m.g,
orange1.1g040218m.g, orange1.1g036462m.g, orange1.1g039575m.g, orange1.1g041999m.g, orange1.1g018916m.g, orange1.1g047685m.g, orange1.1g036178m.g, orange1.1g043371m.g, orange1.1g027763m.g, orange1.1g008155m.g, orange1.1g011866m.g, orange1.1g016461m.g, orange1.1g014813m.g, orange1.1g017216m.g, orange1.1g041099m.g, orange1.1g033174m.g, orange1.1g020289m.g, orange1.1g003903m.g, orange1.1g041350m.g, orange1.1g043653m.g, orange1.1g034863m.g, orange1.1g040825m.g, orange1.1g019954m.g, orange1.1g002466m.g, orange1.1g026408m.g,
orange1.1g010418m.g, orange1.1g014125m.g, orange1.1g044585m.g, orange1.1g044266m.g, orange1.1g005691m.g, orange1.1g011390m.g, orange1.1g047829m.g, orange1.1g020832m.g, orange1.1g006113m.g, orange1.1g023166m.g, orange1.1g047053m.g, orange1.1g021264m.g, orange1.1g015484m.g, orange1.1g012260m.g, orange1.1g002990m.g, orange1.1g044398m.g, orange1.1g028962m.g, orange1.1g001788m.g, orange1.1g043843m.g, orange1.1g032401m.g, orange1.1g021061m.g, orange1.1g011649m.g, orange1.1g047406m.g, orange1.1g001174m.g, orange1.1g034828m.g,
orange1.1g005496m.g, orange1.1g008198m.g, orange1.1g047054m.g, orange1.1g014301m.g, orange1.1g031440m.g, orange1.1g025998m.g, orange1.1g041517m.g, orange1.1g019603m.g, orange1.1g015356m.g, orange1.1g004294m.g, orange1.1g028710m.g, orange1.1g009470m.g, orange1.1g012821m.g, orange1.1g026674m.g, orange1.1g014849m.g, orange1.1g023146m.g, orange1.1g046011m.g, orange1.1g037057m.g, orange1.1g007850m.g, orange1.1g008714m.g, orange1.1g037423m.g, orange1.1g001624m.g, orange1.1g006831m.g, orange1.1g036982m.g, orange1.1g040864m.g,
orange1.1g042452m.g, orange1.1g030413m.g, orange1.1g026642m.g, orange1.1g039855m.g, orange1.1g035231m.g, orange1.1g041035m.g, orange1.1g038801m.g, orange1.1g009775m.g, orange1.1g004784m.g, orange1.1g035862m.g, orange1.1g042154m.g, orange1.1g040688m.g, orange1.1g023614m.g, orange1.1g013401m.g, orange1.1g031177m.g, orange1.1g046003m.g, orange1.1g013557m.g, orange1.1g035139m.g, orange1.1g040756m.g, orange1.1g019539m.g, orange1.1g032310m.g, orange1.1g030229m.g, orange1.1g006446m.g, orange1.1g037528m.g, orange1.1g000012m.g,
orange1.1g003142m.g, orange1.1g022464m.g, orange1.1g004993m.g, orange1.1g009793m.g, orange1.1g036257m.g, orange1.1g008254m.g, orange1.1g034910m.g, orange1.1g019292m.g, orange1.1g042898m.g, orange1.1g045716m.g, orange1.1g038342m.g, orange1.1g046846m.g, orange1.1g029757m.g, orange1.1g010526m.g, orange1.1g022702m.g, orange1.1g044475m.g, orange1.1g006475m.g, orange1.1g011329m.g, orange1.1g024421m.g, orange1.1g030500m.g, orange1.1g046757m.g, orange1.1g045991m.g, orange1.1g017936m.g, orange1.1g040344m.g, orange1.1g005119m.g,
orange1.1g007588m.g, orange1.1g033418m.g, orange1.1g022806m.g, orange1.1g001256m.g, orange1.1g047830m.g, orange1.1g047695m.g, orange1.1g041956m.g, orange1.1g026111m.g, orange1.1g000926m.g, orange1.1g016972m.g, orange1.1g034398m.g, orange1.1g012893m.g, orange1.1g046725m.g, orange1.1g027950m.g, orange1.1g025034m.g, orange1.1g042759m.g, orange1.1g039249m.g, orange1.1g027384m.g, orange1.1g008167m.g, orange1.1g021552m.g, orange1.1g041164m.g, orange1.1g013023m.g, orange1.1g034610m.g, orange1.1g041048m.g, orange1.1g046900m.g,
orange1.1g045906m.g, orange1.1g015632m.g, orange1.1g001134m.g, orange1.1g011776m.g, orange1.1g040583m.g, orange1.1g008048m.g, orange1.1g000748m.g, orange1.1g008300m.g, orange1.1g014100m.g, orange1.1g032075m.g, orange1.1g039101m.g, orange1.1g008301m.g, orange1.1g009144m.g, orange1.1g037969m.g, orange1.1g039074m.g, orange1.1g014897m.g, orange1.1g010995m.g, orange1.1g042046m.g, orange1.1g047360m.g, orange1.1g003211m.g, orange1.1g043914m.g, orange1.1g046355m.g, orange1.1g016349m.g, orange1.1g015822m.g, orange1.1g036378m.g,
orange1.1g036284m.g, orange1.1g031903m.g, orange1.1g038328m.g, orange1.1g011737m.g, orange1.1g021974m.g, orange1.1g040461m.g, orange1.1g037987m.g, orange1.1g015427m.g, orange1.1g038777m.g, orange1.1g043412m.g, orange1.1g033149m.g, orange1.1g024261m.g, orange1.1g017292m.g, orange1.1g038562m.g, orange1.1g021734m.g, orange1.1g028014m.g, orange1.1g008574m.g, orange1.1g032881m.g, orange1.1g046441m.g, orange1.1g038773m.g, orange1.1g024499m.g, orange1.1g010192m.g, orange1.1g038899m.g, orange1.1g031460m.g, orange1.1g016608m.g,
orange1.1g015994m.g, orange1.1g044858m.g, orange1.1g027762m.g, orange1.1g002690m.g, orange1.1g045249m.g, orange1.1g048553m.g, orange1.1g042959m.g, orange1.1g012147m.g, orange1.1g017919m.g, orange1.1g047453m.g, orange1.1g013745m.g, orange1.1g000858m.g, orange1.1g037066m.g, orange1.1g004756m.g, orange1.1g015133m.g, orange1.1g035305m.g, orange1.1g002615m.g, orange1.1g043897m.g, orange1.1g038441m.g, orange1.1g037811m.g, orange1.1g043363m.g, orange1.1g040597m.g, orange1.1g038854m.g, orange1.1g024429m.g, orange1.1g035753m.g,
orange1.1g039032m.g, orange1.1g040039m.g, orange1.1g031724m.g, orange1.1g005443m.g, orange1.1g027419m.g, orange1.1g005060m.g, orange1.1g019623m.g, orange1.1g042378m.g, orange1.1g042035m.g, orange1.1g028564m.g, orange1.1g030990m.g, orange1.1g041144m.g, orange1.1g011680m.g, orange1.1g018986m.g, orange1.1g022420m.g, orange1.1g005610m.g, orange1.1g000657m.g, orange1.1g031713m.g, orange1.1g036556m.g, orange1.1g033095m.g, orange1.1g037360m.g, orange1.1g045429m.g, orange1.1g006199m.g, orange1.1g018215m.g, orange1.1g038220m.g,
orange1.1g042047m.g, orange1.1g010004m.g, orange1.1g021481m.g, orange1.1g006083m.g, orange1.1g008367m.g, orange1.1g026423m.g, orange1.1g043968m.g, orange1.1g034619m.g, orange1.1g019125m.g, orange1.1g037128m.g, orange1.1g016078m.g, orange1.1g018620m.g, orange1.1g039523m.g, orange1.1g021810m.g, orange1.1g025029m.g, orange1.1g035407m.g, orange1.1g046719m.g, orange1.1g015432m.g, orange1.1g022823m.g, orange1.1g046996m.g, orange1.1g048616m.g, orange1.1g040210m.g, orange1.1g039952m.g, orange1.1g046020m.g, orange1.1g018306m.g,
orange1.1g039072m.g, orange1.1g021546m.g, orange1.1g005989m.g, orange1.1g047927m.g, orange1.1g001109m.g, orange1.1g016463m.g, orange1.1g025798m.g, orange1.1g045271m.g, orange1.1g042800m.g, orange1.1g030547m.g, orange1.1g045234m.g, orange1.1g026887m.g, orange1.1g029471m.g, orange1.1g009995m.g, orange1.1g031015m.g, orange1.1g046635m.g, orange1.1g012370m.g, orange1.1g044360m.g, orange1.1g021354m.g, orange1.1g000645m.g, orange1.1g005226m.g, orange1.1g041093m.g, orange1.1g045870m.g, orange1.1g045366m.g, orange1.1g035612m.g,
orange1.1g010175m.g, orange1.1g001013m.g, orange1.1g044374m.g, orange1.1g044723m.g, orange1.1g021220m.g, orange1.1g043942m.g, orange1.1g039436m.g, orange1.1g002976m.g, orange1.1g047403m.g, orange1.1g017973m.g, orange1.1g035952m.g, orange1.1g021425m.g, orange1.1g022351m.g, orange1.1g039786m.g, orange1.1g014823m.g, orange1.1g008225m.g, orange1.1g045584m.g, orange1.1g013579m.g, orange1.1g024682m.g, orange1.1g038340m.g, orange1.1g040927m.g, orange1.1g032761m.g, orange1.1g001361m.g, orange1.1g041903m.g, orange1.1g030522m.g,
orange1.1g006819m.g, orange1.1g005880m.g, orange1.1g013478m.g, orange1.1g047397m.g, orange1.1g027044m.g, orange1.1g016095m.g, orange1.1g008548m.g, orange1.1g003959m.g, orange1.1g046411m.g, orange1.1g044605m.g, orange1.1g010603m.g, orange1.1g016790m.g, orange1.1g020811m.g, orange1.1g023825m.g, orange1.1g045383m.g, orange1.1g029903m.g, orange1.1g008580m.g, orange1.1g035808m.g, orange1.1g012129m.g, orange1.1g010814m.g, orange1.1g048636m.g, orange1.1g037200m.g, orange1.1g001595m.g, orange1.1g041957m.g, orange1.1g019824m.g

Regulon: orange1.1g048459m.g targets
